Tricarboxylic acid cycle in Henriciella barbarensis

Class: Carbohydrate metabolism. Proteins placed by automatic annotation (unreviewed entries).

Sub-pathway: isocitrate from oxaloacetate
Step 1 of 2: citrate synthase (unknown stereospecificity) (EC 2.3.3.16); citrate (Si)-synthase (EC 2.3.3.1). Genes: gltA (D1224_01010, A0A399R8J6)
  oxaloacetate + acetyl-CoA + H2O = citrate + CoA + H(+) [RHEA:16845]
Step 2 of 2: aconitate hydratase (EC 4.2.1.3); 2-methylisocitrate dehydratase (EC 4.2.1.99). Genes: acnA (D1224_09685, A0A399R0M2)
  citrate = D-threo-isocitrate [RHEA:10336]
  (2S,3R)-3-hydroxybutane-1,2,3-tricarboxylate = 2-methyl-cis-aconitate + H2O [RHEA:17941]

Sub-pathway: succinate from succinyl-CoA (ligase route)
Step 1 of 1: succinate--CoA ligase (ADP-forming) (EC 6.2.1.5); succinate--CoA ligase (GDP-forming) (EC 6.2.1.4). Genes: sucD (D1224_07890, A0A399R025)
  succinate + ATP + CoA = succinyl-CoA + ADP + phosphate [RHEA:17661]
  GTP + succinate + CoA = succinyl-CoA + GDP + phosphate [RHEA:22120]
Step 1 of 1: succinate--CoA ligase (ADP-forming) (EC 6.2.1.5); succinate--CoA ligase (GDP-forming) (EC 6.2.1.4); malate--CoA ligase (EC 6.2.1.9). Genes: sucC (D1224_07885, A0A399QZ25)
  succinate + ATP + CoA = succinyl-CoA + ADP + phosphate [RHEA:17661]
  GTP + succinate + CoA = succinyl-CoA + GDP + phosphate [RHEA:22120]
  (S)-malate + ATP + CoA = (S)-malyl-CoA + ADP + phosphate [RHEA:26193]

Sub-pathway: fumarate from succinate (eukaryal route)
Step 1 of 1: succinate dehydrogenase (EC 1.3.5.1). Genes: D1224_07795 (A0A399QZI1), D1224_07800 (A0A399R0Y9)
  a quinone + succinate = fumarate + a quinol [RHEA:40523]

Sub-pathway: (S)-malate from fumarate
Step 1 of 1: fumarate hydratase (EC 4.2.1.2). Genes: fumC (D1224_13245, A0A399QS21)
  (S)-malate = fumarate + H2O [RHEA:12460]

Not placed at a step:
Other members. Genes: sdhD (D1224_07790, A0A399R335)
